Carotenoid biosynthesis in Chryseobacterium nakagawai
Subsystem of 1241982.8 (emmamglass/ProbioticsAndWomensHealth), a genome-scale metabolic model of Chryseobacterium nakagawai. It holds 5 reactions and 3 genes.
The model file names no subsystems; reactions are grouped by the subsystem or pathway that their identifiers have in BiGG, VMH, KEGG or MetaCyc, so a group may be only a fragment of its pathway.
Identifiers like sesp:BN6_45900 are KEGG genes, often of other species, which seem to stand in for this genome's matching genes.

- Zeaxanthin + 2 UDP-glucose <=> Zeaxanthin diglucoside + 2 UDP in the cytosol. Zeaxanthin Glucosyltransferase (EC 2.4.1.276), encoded by sesp:BN6_45900.
- 2 Geranylgeranyl diphosphate => PPi + H+ + Prephytoene diphosphate in the cytosol. Prephytoene-Diphosphate Synthase (EC 2.5.1.32, 2.5.1.99), encoded by cnk:EG343_20540.
- Prephytoene diphosphate <=> 15-cis-Phytoene + PPi + H+ in the cytosol. Prephytoene-Diphosphate Synthase (EC 2.5.1.32), encoded by cnk:EG343_20540.
- Prephytoene diphosphate <=> Phytoene + PPi + H+ in the cytosol. PSase (EC 2.5.1.32), encoded by cnk:EG343_20540.
- Lycopene => gamma-Carotene in the cytosol. Lycopene Beta-Cyclase (EC 5.5.1.19), encoded by psei:GCE65_12340.